Organism: Oceanobacillus limi. Proteins placed by automatic annotation (unreviewed entries).

Sub-pathway: D-glyceraldehyde 3-phosphate and acetaldehyde from 2-deoxy-alpha-D-ribose 1-phosphate
Step 2 of 2: deoxyribose-phosphate aldolase (EC 4.1.2.4). Genes: deoC (SAMN05216389_11737, A0A1I0FVD1)
  2-deoxy-D-ribose 5-phosphate = D-glyceraldehyde 3-phosphate + acetaldehyde [RHEA:12821]

Pathway: 2-deoxy-D-ribose 1-phosphate degradation (carbohydrate degradation) in Oceanobacillus limi.
